PpGpp biosynthesis in Vreelandella sulfidaeris

Class: Purine metabolism. Proteins placed by automatic annotation (unreviewed entries).

Sub-pathway: ppGpp from GDP
Step 1 of 1: guanosine-3',5'-bis(diphosphate) 3'-diphosphatase (EC 3.1.7.2). Genes: DQ400_12985 (A0A365TM82)
  guanosine 3',5'-bis(diphosphate) + H2O = GDP + diphosphate + H(+) [RHEA:14253]
